Clusters of the STRING functional association network
Organism: Physcomitrium patens

Transcription factor TFIID complex: PHYPA_030778, PHYPA_023758, PHYPA_024340, PHYPA_022785, PHYPA_019352, PHYPA_019075, PHYPA_013229, PHYPA_006010, TAFV1501, PHYPA_009015
SLIK (SAGA-like) complex, and CENP-S protein: PHYPA_030778, PHYPA_023758, PHYPA_024340, PHYPA_019075, PHYPA_009015
Transcription factor TFIID complex, and Transcription initiation factor IID, subunit 13: PHYPA_026247, PHYPA_025364, PHYPA_017882, PHYPA_013061, PHYPA_001934
Mixed, incl. L28p-like, and Ribosomal protein L19: PHYPA_028983, PHYPA_027669, PHYPA_025230, PHYPA_024311, PHYPA_019347, PHYPA_018832, PHYPA_017069, PHYPA_017687, PHYPA_015007, PHYPA_012303, PHYPA_008260, PHYPA_005841, PHYPA_006606, PHYPA_003808, PHYPA_004053, PHYPA_003676, PHYPA_003774, PHYPA_022936, PHYPA_004762, PHYPA_008356, PHYPA_024570, PHYPA_026257, PHYPA_000952, PHYPA_029387, rps2, rpl21
RNA Polymerase III Transcription, and Transcription by RNA polymerase I: NRPE1b, PHYPA_029950, PHYPA_029986, PHYPA_029052, PHYPA_026797, PHYPA_026067, PHYPA_026164, PHYPA_023484, PHYPA_022813, PHYPA_022895, PHYPA_022989, PHYPA_021651, PHYPA_021818, PHYPA_021867, PHYPA_021959, PHYPA_021960, PHYPA_020415, PHYPA_020599, PHYPA_020877, PHYPA_019281, PHYPA_019948, PHYPA_020138, PHYPA_017912, PHYPA_012619, PHYPA_011358, PHYPA_011840, PHYPA_012009, PHYPA_009218, PHYPA_005646, PHYPA_006223, PHYPA_004266, PHYPA_004272, PHYPA_005131, PHYPA_005529, PHYPA_002741, PHYPA_000018, PHYPA_001365, PHYPA_010508, PHYPA_002677, PHYPA_002721, PHYPA_014239, PHYPA_028759, PHYPA_019363, PHYPA_026136, PHYPA_007703, PHYPA_001428
RNA polymerase III complex, and Transcription by RNA polymerase I: NRPE1b, PHYPA_029950, PHYPA_029986, PHYPA_029052, PHYPA_026797, PHYPA_026164, PHYPA_023484, PHYPA_022813, PHYPA_022989, PHYPA_021651, PHYPA_021959, PHYPA_021960, PHYPA_020599, PHYPA_020877, PHYPA_019281, PHYPA_019948, PHYPA_020138, PHYPA_017912, PHYPA_012619, PHYPA_012009, PHYPA_009218, PHYPA_005646, PHYPA_004272, PHYPA_005131, PHYPA_005529, PHYPA_002741, PHYPA_000018, PHYPA_001365, PHYPA_010508, PHYPA_002677, PHYPA_002721, PHYPA_014239, PHYPA_028759, PHYPA_019363, PHYPA_026136, PHYPA_007703, PHYPA_001428
RNA polymerase III complex, and Transcription initiation from RNA polymerase I promoter: PHYPA_029950, PHYPA_029986, PHYPA_029052, PHYPA_026797, PHYPA_026164, PHYPA_022989, PHYPA_021651, PHYPA_021960, PHYPA_020599, PHYPA_020877, PHYPA_019281, PHYPA_019948, PHYPA_020138, PHYPA_017912, PHYPA_012619, PHYPA_012009, PHYPA_009218, PHYPA_005646, PHYPA_004272, PHYPA_005131, PHYPA_005529, PHYPA_002741, PHYPA_000018, PHYPA_010508, PHYPA_002677, PHYPA_002721, PHYPA_014239, PHYPA_028759, PHYPA_019363, PHYPA_026136, PHYPA_007703, PHYPA_001428
RNA polymerase III complex: PHYPA_029950, PHYPA_029986, PHYPA_029052, PHYPA_026797, PHYPA_022989, PHYPA_021651, PHYPA_021960, PHYPA_020599, PHYPA_019948, PHYPA_020138, PHYPA_017912, PHYPA_012619, PHYPA_012009, PHYPA_009218, PHYPA_005646, PHYPA_004272, PHYPA_005529, PHYPA_002741, PHYPA_000018, PHYPA_010508, PHYPA_002677, PHYPA_002721, PHYPA_014239, PHYPA_028759, PHYPA_019363, PHYPA_026136, PHYPA_007703
Mixed, incl. L28p-like, and Ribosomal protein L19: PHYPA_028983, PHYPA_027669, PHYPA_025230, PHYPA_024311, PHYPA_019347, PHYPA_017069, PHYPA_015007, PHYPA_012303, PHYPA_008260, PHYPA_006606, PHYPA_003808, PHYPA_004053, PHYPA_003676, PHYPA_022936, PHYPA_004762, PHYPA_008356, PHYPA_024570, PHYPA_026257, PHYPA_029387, rpl21
RNA polymerase III complex: PHYPA_029950, PHYPA_029052, PHYPA_026797, PHYPA_022989, PHYPA_021651, PHYPA_021960, PHYPA_020599, PHYPA_020138, PHYPA_017912, PHYPA_012009, PHYPA_009218, PHYPA_005646, PHYPA_004272, PHYPA_002741, PHYPA_010508, PHYPA_002677, PHYPA_002721, PHYPA_014239, PHYPA_028759, PHYPA_019363, PHYPA_026136, PHYPA_007703
RNA polymerase III complex: PHYPA_026797, PHYPA_022989, PHYPA_021651, PHYPA_020599, PHYPA_002741, PHYPA_010508, PHYPA_002721, PHYPA_014239, PHYPA_019363, PHYPA_026136, PHYPA_007703
Transcription by RNA polymerase III, and RNA polymerase III complex: PHYPA_026797, PHYPA_020599, PHYPA_002741, PHYPA_002721, PHYPA_019363, PHYPA_007703
Mixed, incl. L28p-like, and Ribosomal protein L19: PHYPA_028983, PHYPA_025230, PHYPA_015007, PHYPA_012303, PHYPA_008260, PHYPA_006606, PHYPA_003808, PHYPA_003676, PHYPA_022936, PHYPA_004762, PHYPA_026257, PHYPA_029387, rpl21
Mixed, incl. RNA polymerase I preinitiation complex assembly, and RNA polymerase Rpb3/Rpb11 dimerisation domain: PHYPA_020138, PHYPA_012009, PHYPA_004272, PHYPA_002677, PHYPA_028759
Mixed, incl. L21-like superfamily, and Ribosomal protein L33: PHYPA_012303, PHYPA_003676, PHYPA_004762, PHYPA_029387, rpl21
RNA polymerase III transcription regulator complex: PHYPA_022895, PHYPA_021818, PHYPA_020415, PHYPA_011358, PHYPA_011840
7-methylguanosine mRNA capping, and RNA polymerase II, core complex: PHYPA_030871, PHYPA_028332, PHYPA_010136, PHYPA_009263, PHYPA_008501
RNA polymerase Rpb1, domain 5: PHYPA_021611, PHYPA_015126, PHYPA_013743, PHYPA_012616, PHYPA_012620, PHYPA_012836, PHYPA_007856, PHYPA_005438
Positive regulation of DNA-templated transcription, elongation, and CID domain: PHYPA_026953, PHYPA_019249, PHYPA_020073, PHYPA_014928, PHYPA_015096, PHYPA_012883, PHYPA_013033, PHYPA_013021, PHYPA_010332, PHYPA_010330, PHYPA_010391, PHYPA_003161, PHYPA_003160, PHYPA_000596, PHYPA_001394, PHYPA_023059, PHYPA_026028
Positive regulation of DNA-templated transcription, elongation: PHYPA_026953, PHYPA_020073, PHYPA_014928, PHYPA_015096, PHYPA_013033, PHYPA_010330, PHYPA_010391, PHYPA_003161, PHYPA_003160, PHYPA_000596, PHYPA_023059, PHYPA_026028
Nuclear cyclin-dependent protein kinase holoenzyme complex, and Phosphorylation of RNA polymerase II C-terminal domain: PHYPA_026953, PHYPA_013033, PHYPA_010330, PHYPA_003161, PHYPA_003160
Nuclear cyclin-dependent protein kinase holoenzyme complex, and Phosphorylation of RNA polymerase II C-terminal domain: PHYPA_020073, PHYPA_014928, PHYPA_010391, PHYPA_000596, PHYPA_023059
Mixed, incl. Plastid inner membrane, and RNA polymerase Rpb1, domain 1: PHYPA_024060, PHYPA_024061, PHYPA_020719, PHYPA_004782, rpoB, rpoC1, rpoC2, ycf2, rpl23, psbN, matK, ycf3, TIC214, cemA, ycf4
Mixed, incl. Plastid inner membrane, and RNA polymerase Rpb1, domain 3 superfamily: rpoB, rpoC1, rpoC2, ycf2, psbN, matK, ycf3, TIC214, cemA, ycf4
Mixed, incl. Plastid inner membrane, and RNA polymerase Rpb1, domain 3: rpoB, rpoC1, rpoC2, ycf2, TIC214
Protein of unknown function DUF5757, and RNA polymerase Rpb1, domain 2: PHYPA_026815, PHYPA_024652, PHYPA_020876, PHYPA_019488, PHYPA_005649, PHYPA_005645, PHYPA_006713, PHYPA_002902, PHYPA_003374, PHYPA_017380
Mediator complex, and Transcription factor, TCP: PHYPA_030839, PHYPA_030020, PHYPA_029494, PHYPA_029505, PHYPA_028524, PHYPA_028930, PHYPA_029295, PHYPA_027994, PHYPA_028135, PHYPA_026833, PHYPA_027209, PHYPA_024542, PHYPA_024881, PHYPA_023877, PHYPA_024033, PHYPA_022696, PHYPA_022697, PHYPA_022006, PHYPA_022266, PHYPA_022534, PHYPA_020771, PHYPA_019238, PHYPA_019320, MED4, PHYPA_017809, PHYPA_014701, PHYPA_015385, MED6, PHYPA_013877, MED11, PHYPA_014155, PHYPA_012200, PHYPA_012272, PHYPA_012310, PHYPA_011712, PHYPA_011808, MED6-2, PHYPA_009843, PHYPA_009923, PHYPA_007885, PHYPA_007957, PHYPA_008141, PHYPA_004908, PHYPA_004900, MED17, PHYPA_004970, PHYPA_002038, PHYPA_002242, PHYPA_001704, PHYPA_030537, PHYPA_015028, MED9, PHYPA_000746, MED10, MED11-2, MED20, PHYPA_013798, PHYPA_018082, PHYPA_017839
Mediator complex, and Transcription factor, TCP: PHYPA_030839, PHYPA_030020, PHYPA_028524, PHYPA_029295, PHYPA_027994, PHYPA_027209, PHYPA_024542, PHYPA_024881, PHYPA_024033, PHYPA_022266, PHYPA_022534, PHYPA_019238, PHYPA_017809, PHYPA_014701, MED6, PHYPA_013877, PHYPA_014155, PHYPA_012272, PHYPA_012310, MED6-2, PHYPA_007957, PHYPA_004908, PHYPA_004900, PHYPA_004970, PHYPA_002038, PHYPA_000746, MED10, PHYPA_017839
Mediator complex: PHYPA_030839, PHYPA_030020, PHYPA_028524, PHYPA_029295, PHYPA_027994, PHYPA_027209, PHYPA_024542, PHYPA_024033, PHYPA_022266, PHYPA_022534, PHYPA_019238, PHYPA_017809, PHYPA_014701, MED6, PHYPA_012272, PHYPA_012310, MED6-2, PHYPA_007957, PHYPA_004970, PHYPA_002038, PHYPA_000746, MED10, PHYPA_017839
Core mediator complex, and Mediator complex: PHYPA_030839, PHYPA_030020, PHYPA_028524, PHYPA_029295, PHYPA_027994, PHYPA_027209, PHYPA_024542, PHYPA_024033, PHYPA_017809, MED6, PHYPA_012272, PHYPA_012310, MED6-2, PHYPA_007957, PHYPA_004970, PHYPA_000746, MED10, PHYPA_017839
Core mediator complex, and Mediator complex: PHYPA_030839, PHYPA_028524, PHYPA_029295, PHYPA_024033, PHYPA_017809, MED6, PHYPA_012272, PHYPA_007957, PHYPA_004970, PHYPA_000746, MED10, PHYPA_017839
Mixed, incl. Mediator complex, subunit Med7/Med21-like, and Surfeit locus protein 5 subunit 22 of Mediator complex: PHYPA_030839, PHYPA_029295, PHYPA_007957, PHYPA_000746, MED10, PHYPA_017839
Core mediator complex, and Surfeit locus protein 5 subunit 22 of Mediator complex: PHYPA_030020, PHYPA_027994, PHYPA_027209, PHYPA_024542, PHYPA_012310, MED6-2
Mediator complex: PHYPA_029494, PHYPA_029505, PHYPA_028930, PHYPA_023877, PHYPA_022696, PHYPA_022006, PHYPA_019320, MED4, PHYPA_015385, MED11, PHYPA_012200, PHYPA_011712, PHYPA_009843, PHYPA_009923, PHYPA_007885, MED17, PHYPA_002242, PHYPA_001704, PHYPA_015028, MED9, MED11-2, MED20, PHYPA_013798, PHYPA_018082
Mediator complex: PHYPA_029494, PHYPA_028930, PHYPA_023877, PHYPA_022696, PHYPA_019320, MED4, PHYPA_015385, MED11, PHYPA_012200, PHYPA_011712, PHYPA_009843, PHYPA_009923, PHYPA_007885, MED17, MED9, MED11-2, MED20, PHYPA_013798, PHYPA_018082
Mixed, incl. Med25/PTOV1, and Mediator of RNA polymerase II transcription subunit 8, plant: PHYPA_029494, PHYPA_022696, PHYPA_012200, PHYPA_009843, PHYPA_013798, PHYPA_018082
Mixed, incl. L21-like superfamily, and Ribosomal protein L36: PHYPA_027669, PHYPA_024311, PHYPA_019347, PHYPA_004053, PHYPA_024570
Mediator complex protein , and eNOS activation: PHYPA_019320, MED11, PHYPA_007885, MED9, MED11-2
Mixed, incl. Phosphatidylinositol transfer protein, and CTD phosphatase Fcp1: PHYPA_030582, PHYPA_028263, PHYPA_025607, PHYPA_026317, PHYPA_024551, PHYPA_024714, PHYPA_023850, PHYPA_019337, PHYPA_020111, PHYPA_016477, PHYPA_015300, PHYPA_013239, PHYPA_012345, PHYPA_013098, PHYPA_010011
Mammalian uncoordinated homology 13, domain 2, and CTD phosphatase Fcp1: PHYPA_030582, PHYPA_024714, PHYPA_019337, PHYPA_015300, PHYPA_012345, PHYPA_010011
